(R)-pantothenate biosynthesis in Trichormus variabilis ATCC 29413

Class: Cofactor biosynthesis. Proteins placed by automatic annotation (unreviewed entries).

Sub-pathway: (R)-pantoate from 3-methyl-2-oxobutanoate
Step 2 of 2: 2-dehydropantoate 2-reductase (EC 1.1.1.169). Genes: Ava_2981 (Q3M8U5)
  (R)-pantoate + NADP(+) = 2-dehydropantoate + NADPH + H(+) [RHEA:16233]
